Organism: Dickeya chrysanthemi Ech1591. Proteins placed by automatic annotation (unreviewed entries).

Sub-pathway: CMP-3-deoxy-D-manno-octulosonate from 3-deoxy-D-manno-octulosonate and CTP
Step 1 of 1: 3-deoxy-manno-octulosonate cytidylyltransferase (EC 2.7.7.38). Genes: kdsB (Dd1591_2306, C6CJG8)
  3-deoxy-alpha-D-manno-oct-2-ulosonate + CTP = CMP-3-deoxy-beta-D-manno-octulosonate + diphosphate [RHEA:23448]

Pathway: CMP-3-deoxy-D-manno-octulosonate biosynthesis (nucleotide-sugar biosynthesis) in Dickeya chrysanthemi Ech1591.
